2-deoxy-D-ribose 1-phosphate degradation in Emticicia agri

Class: Carbohydrate degradation. Proteins placed by automatic annotation (unreviewed entries).

Sub-pathway: D-glyceraldehyde 3-phosphate and acetaldehyde from 2-deoxy-alpha-D-ribose 1-phosphate
Step 2 of 2: deoxyribose-phosphate aldolase (EC 4.1.2.4). Genes: deoC (EWM59_26610, A0A4V1ZC89)
  2-deoxy-D-ribose 5-phosphate = D-glyceraldehyde 3-phosphate + acetaldehyde [RHEA:12821]
